L-arabinose degradation via L-ribulose in Marinimicrobium koreense

Class: Carbohydrate degradation. Proteins placed by automatic annotation (unreviewed entries).

Sub-pathway: D-xylulose 5-phosphate from L-arabinose (bacterial route)
Step 1 of 3: L-arabinose isomerase (EC 5.3.1.4). Genes: araA (EDC38_2627, A0A3N1NI90)
  beta-L-arabinopyranose = L-ribulose [RHEA:14821]
Step 2 of 3: ribulokinase (EC 2.7.1.16). Genes: araB (EDC38_2629, A0A3N1NES6)
  L-ribulose + ATP = L-ribulose 5-phosphate + ADP + H(+) [RHEA:22072]
  D-ribulose + ATP = D-ribulose 5-phosphate + ADP + H(+) [RHEA:17601]
